# Cell wall organisation > hemicellulose > heteromannan > modification and degradation

Organism: Zea mays
Source: MapMan bin assignment (MapMan store resource 537)

Cell wall organisation > hemicellulose > heteromannan > modification and degradation > mannan O-acetyltransferase (MOAT) (2):
LOC100192464, LOC100272604

Cell wall organisation > hemicellulose > heteromannan > modification and degradation > endo-beta-1,4-mannanase (7):
- LOC100191416 (uncharacterized LOC100191416)
- LOC100279398 (uncharacterized LOC100279398)
- LOC100280295 (putative endo-1,4-beta-mannosidase family protein)
- LOC103628997 (putative mannan endo-1,4-beta-mannosidase 5)
- LOC103638326 (mannan endo-1,4-beta-mannosidase 6)
- LOC103644285 (mannan endo-1,4-beta-mannosidase 3)
- LOC103647149 (mannan endo-1,4-beta-mannosidase 8)

Identifier: 21.2.3.2
Parent bin: Cell wall organisation > hemicellulose > heteromannan
Child terms with annotated genes: Cell wall organisation > hemicellulose > heteromannan > modification and degradation > mannan O-acetyltransferase (MOAT) (2); Cell wall organisation > hemicellulose > heteromannan > modification and degradation > endo-beta-1,4-mannanase (7)
